Transport, Outer Membrane in Caballeronia glebae
Subsystem of EMBL GEMs Caballeronia glebae, a genome-scale metabolic model of Caballeronia glebae. It holds 24 reactions and 11 genes.
The model file names no subsystems; reactions are grouped by the subsystem or pathway that their identifiers have in BiGG, VMH, KEGG or MetaCyc, so a group may be only a fragment of its pathway.

reaction | equation | compartment | EC | gene rule | PMID
3,4DHBZt2 | 3,4-Dihydroxybenzoate [extracellular space] <=> 3,4-Dihydroxybenzoate [periplasm] | several | - | WP_086967080.1 | -
3OXOADPt LPAREN ex RPAREN | 3-Oxoadipate [extracellular space] <=> 3-Oxoadipate [periplasm] | several | - | - | -
4-hydroxybenzaldehyde transport via diffusion (extracellular to periplasm) | 4-Hydroxybenzaldehyde [extracellular space] <=> 4-Hydroxybenzaldehyde [periplasm] | several | - | WP_086964811.1 or WP_086972354.1 | -
4-Hydroxybenzoate transport (extracellular) | 4-Hydroxybenzoate [extracellular space] <=> 4-Hydroxybenzoate [periplasm] | several | - | WP_086964811.1 or WP_086972354.1 | -
Arsenate transporter (extracellular to periplasm) | Arsenate [extracellular space] <=> Arsenate [periplasm] | several | - | WP_086964811.1 or WP_086972354.1 | -
Butanol transport via diffusion (extracellular to periplasm) | Butanol [extracellular space] <=> Butanol [periplasm] | several | - | WP_086964811.1 or WP_086972354.1 | -
Benzoate transport via diffusion (extracellular to periplasm) | Benzoate [extracellular space] <=> Benzoate [periplasm] | several | - | WP_086964811.1 or WP_086972354.1 | -
CHOLS LPAREN ex RPAREN | Choline sulfate [extracellular space] <=> Choline sulfate [periplasm] | several | - | WP_086969940.1 | -
Cromate transport via diffusion (extracellular to periplasm) | Chromate [extracellular space] <=> Chromate [periplasm] | several | - | WP_086964811.1 or WP_086972354.1 | -
Fe(III)hydroxamine transport via ton system (extracellular) | Fe(III)hydroxamate [extracellular space] + H+ [periplasm] => H+ [cytosol] + Fe(III)hydroxamate [periplasm] | several | - | - | -
Ferroxamine transport via ton system (extracellular) | Ferroxamine [extracellular space] + H+ [periplasm] => H+ [cytosol] + Ferroxamine [periplasm] | several | - | - | -
Ferulate transport via diffusion  extracellular to periplasm | Ferulate [extracellular space] <=> Ferulate [periplasm] | several | - | - | -
Guanine transport via diffusion (extracellular to periplasm) | Guanine [extracellular space] <=> Guanine [periplasm] | several | - | WP_086964811.1 or WP_086972354.1 | -
4-hydroxyphenylacetate transport via diffusion (extracellular to periplasm) | 4-Hydroxyphenylacetate [extracellular space] <=> 4-Hydroxyphenylacetate [periplasm] | several | - | WP_086966624.1 | -
Isobutyrate transport via diffusion (extracellular to periplasm) | Isobutyrate [extracellular space] <=> Isobutyrate [periplasm] | several | - | WP_086964811.1 or WP_086972354.1 | -
KDO(2)-lipid IV A transport via vector (periplasm to extracellular) | KDO(2)-lipid IV(A) [periplasm] => KDO(2)-lipid IV(A) [extracellular space] | several | - | - | -
L-cysteate transport via ABC system  (extracellular to periplasm) | L-Cysteate [extracellular space] <=> L-Cysteate [periplasm] | several | - | WP_086964811.1 or WP_086972354.1 | -
Nitrogen exchange, diffusion (extra-organism to periplasm) | Nitrogen [extracellular space] <=> Nitrogen [periplasm] | several | - | WP_086964811.1 or WP_086972354.1 | -
Oxalate:Formate antiporter (extracellular to periplasm) | Oxalate [extracellular space] <=> Oxalate [periplasm] | several | - | WP_086964811.1 or WP_086972354.1 | -
Toluene  outer membrane porin transport | Toluene [extracellular space] <=> Toluene [periplasm] | several | - | WP_086964811.1 or WP_086972354.1 | -
Novobiocin transport via diffusion (extracellular to periplasm) | Novobiocin [extracellular space] <=> Novobiocin [periplasm] | several | - | none (spontaneous) | -
Novobiocin transport via TolC system | H+ [periplasm] + Novobiocin [periplasm] => H+ [cytosol] + Novobiocin [extracellular space] | several | - | (WP_086965039.1 and WP_086965570.1 and WP_086965572.1) or (WP_086965039.1 and WP_086965570.1 and WP_086965578.1) or (WP_086965039.1 and WP_086965572.1 and WP_086965576.1) or (WP_086965039.1 and WP_086965572.1 and WP_086968207.1) | -
Rifampin transport via diffusion (extracellular to periplasm) | Rifampin [extracellular space] <=> Rifampin [periplasm] | several | - | none (spontaneous) | -
Rifampin transport via TolC system | H+ [periplasm] + Rifampin [periplasm] => H+ [cytosol] + Rifampin [extracellular space] | several | - | (WP_086965039.1 and WP_086965570.1 and WP_086965572.1) or (WP_086965039.1 and WP_086965570.1 and WP_086965578.1) or (WP_086965039.1 and WP_086965572.1 and WP_086965576.1) or (WP_086965039.1 and WP_086965572.1 and WP_086968207.1) | -

Genes: WP_086967080.1, WP_086964811.1, WP_086972354.1, WP_086969940.1, WP_086966624.1, WP_086965039.1, WP_086965570.1, WP_086965572.1, WP_086965578.1, WP_086965576.1, WP_086968207.1